Organism: Sorghum bicolor
Source: MapMan bin assignment (PLAZA 5.0)

Genes assigned to this bin (2):
- LOC8061614 (solanesyl-diphosphate synthase 1, mitochondrial)
- LOC8085019 (solanesyl-diphosphate synthase 1, mitochondrial)

MapMan bin: Coenzyme metabolism > prenylquinone biosynthesis > solanesyl diphosphate synthase activities > trans-long-chain prenyl diphosphate synthase (PPPS)
Identifier: 7.8.2.2
Parent bin: Coenzyme metabolism > prenylquinone biosynthesis > solanesyl diphosphate synthase activities
